Cell wall > sporopollenin > exine wall formation > DEX1 exine patterning factor
Arabidopsis thaliana, MapMan bin assignment (Mercator4 X4, Ensembl Plants 39)

Identifier: 21.8.3.1
Parent bin: Cell wall > sporopollenin > exine wall formation

Genes assigned to this bin (1):
- DEX1 (defective in exine formation protein (DEX1))
